# Coenzyme metabolism > tetrapyrrol biosynthesis > protoporphyrin IX formation > coproporphyrinogen III oxidase activities > oxygen-dependent coproporphyrinogen III oxidase (HemF)

Organism: Quercus lobata
Source: MapMan bin assignment (PLAZA 5.0)

Genes assigned to this bin (2):
- LOC115987609 (coproporphyrinogen-III oxidase 1, chloroplastic-like)
- LOC115988031 (coproporphyrinogen-III oxidase 1, chloroplastic-like)

Identifier: 7.12.4.2.1
Parent bin: Coenzyme metabolism > tetrapyrrol biosynthesis > protoporphyrin IX formation > coproporphyrinogen III oxidase activities
